A KEGG organism pathway
Organism: Coraliomargarita akajimensis (Prokaryotes > Bacteria > Verrucomicrobiota > Coraliomargarita)
Genes are placed on KEGG's reference pathway by orthology. The organism may not use every step.

Genes
* Caka_2734: Peptidylprolyl isomerase [K03767; EC 5.2.1.8]

The pathway described above: Viral life cycle - HIV-1 - Coraliomargarita akajimensis
KEGG pathway caa03250
Class: Genetic Information Processing > Information processing in viruses
